S-adenosylmethioninamine biosynthesis in Sinanaerobacter chloroacetimidivorans

Class: Amine and polyamine biosynthesis. Proteins placed by automatic annotation (unreviewed entries).

Sub-pathway: S-adenosylmethioninamine from S-adenosyl-L-methionine
Step 1 of 1: adenosylmethionine decarboxylase (EC 4.1.1.50). Genes: speD (KCX82_21005, A0A8J8B3H8)
  S-adenosyl-L-methionine + H(+) = S-adenosyl 3-(methylsulfanyl)propylamine + CO2 [RHEA:15981]
